Pathway: Amino sugar and nucleotide sugar metabolism - Luteimonas chenhongjianii
KEGG pathway lum00520
Organism: Luteimonas chenhongjianii (Prokaryotes > Bacteria > other Gammaproteobacteria > Luteimonas)
The steps and any description are KEGG's general ones. This genome's genes are matched to them by orthology.
Only part of this genome's gene assignments is listed here.
Class: Metabolism > Glycan biosynthesis and metabolism

UDP-MurNAc biosynthesis, Fru-6P => UDP-MurNAc (module M00995, complete in this genome):
1. D-Fructose 6-phosphate => D-Glucosamine 6-phosphate. L-Glutamine + D-Fructose 6-phosphate <=> L-Glutamate + D-Glucosamine 6-phosphate (R00768, EC 2.6.1.16). Catalysed by glutamine---fructose-6-phosphate transaminase (isomerizing): glmS (CNR27_00400).
2. D-Glucosamine 6-phosphate <=> alpha-D-Glucosamine 1-phosphate. Reaction R02060.
3. alpha-D-Glucosamine 1-phosphate => N-Acetyl-alpha-D-glucosamine 1-phosphate. Acetyl-CoA + alpha-D-Glucosamine 1-phosphate <=> CoA + N-Acetyl-alpha-D-glucosamine 1-phosphate (R05332, EC 2.3.1.157). Catalysed by bifunctional UDP-N-acetylglucosamine pyrophosphorylase / glucosamine-1-phosphate N-acetyltransferase: glmU (CNR27_00440).
4. N-Acetyl-alpha-D-glucosamine 1-phosphate => UDP-N-acetyl-alpha-D-glucosamine. UTP + N-Acetyl-alpha-D-glucosamine 1-phosphate <=> Diphosphate + UDP-N-acetyl-alpha-D-glucosamine (R00416, EC 2.7.7.23). Catalysed by bifunctional UDP-N-acetylglucosamine pyrophosphorylase / glucosamine-1-phosphate N-acetyltransferase: glmU.
5. UDP-N-acetyl-alpha-D-glucosamine => UDP-N-acetyl-3-(1-carboxyvinyl)-D-glucosamine. Phosphoenolpyruvate + UDP-N-acetyl-alpha-D-glucosamine <=> UDP-N-acetyl-3-(1-carboxyvinyl)-D-glucosamine + Orthophosphate (R00660, EC 2.5.1.7). Catalysed by UDP-N-acetylglucosamine 1-carboxyvinyltransferase: murA (CNR27_13330).
6. UDP-N-acetyl-3-(1-carboxyvinyl)-D-glucosamine => UDP-N-acetylmuramate. Reaction R03191 or R03192.

UDP-Glc biosynthesis, Glc => UDP-Glc (module M00549, complete in this genome):
1. alpha-D-Glucose => alpha-D-Glucose 6-phosphate. ATP + alpha-D-Glucose <=> ADP + alpha-D-Glucose 6-phosphate (R01786, EC 2.7.1.2). Catalysed by glucokinase: glk (CNR27_10065).
2. alpha-D-Glucose 6-phosphate <=> D-Glucose 1-phosphate. D-Glucose 1-phosphate <=> alpha-D-Glucose 6-phosphate (R00959, EC 5.4.2.2). Catalysed by phosphomannomutase / phosphoglucomutase: CNR27_02850, CNR27_14690.
3. D-Glucose 1-phosphate <=> UDP-glucose. UTP + D-Glucose 1-phosphate <=> Diphosphate + UDP-glucose (R00289, EC 2.7.7.9). Catalysed by UTP--glucose-1-phosphate uridylyltransferase: galU (CNR27_11510).

Further reactions:
N-Acetylmuramic acid 6-phosphate => N-Acetylmuramate. N-Acetylmuramic acid 6-phosphate + H2O <=> N-Acetylmuramate + Orthophosphate (R11785, EC 3.1.3.105). Catalysed by N-acetyl-D-muramate 6-phosphate phosphatase: gph (CNR27_09375).
D-Mannose 6-phosphate <=> D-Mannose 1-phosphate (R01818, EC 5.4.2.8). Catalysed by phosphomannomutase / phosphoglucomutase: CNR27_02850, CNR27_14690.
UDP-glucose <=> UDP-alpha-D-galactose (R00291, EC 5.1.3.2). Catalysed by UDP-glucose 4-epimerase: galE (CNR27_02050).
UDP-N-acetyl-alpha-D-glucosamine <=> UDP-N-acetyl-D-galactosamine (R00418, EC 5.1.3.7). Catalysed by UDP-N-acetylglucosamine/UDP-N-acetyl-alpha-D-glucosaminouronate 4-epimerase: CNR27_00755.
Chitobiose => N-Acetyl-D-glucosamine. Chitobiose + H2O <=> 2 N-Acetyl-D-glucosamine (R00022, EC 3.2.1.52). Catalysed by beta-N-acetylhexosaminidase: CNR27_10770.
alpha-D-Glucose 6-phosphate <=> beta-D-Fructose 6-phosphate (R02740, EC 5.3.1.9). Catalysed by glucose-6-phosphate isomerase: CNR27_06805.
alpha-D-Glucose 6-phosphate <=> D-Fructose 6-phosphate (R13199, EC 5.3.1.9). Catalysed by glucose-6-phosphate isomerase: CNR27_06805.
D-Glucose 1-phosphate => dTDP-glucose. dTTP + D-Glucose 1-phosphate <=> Diphosphate + dTDP-glucose (R02328, EC 2.7.7.24). Catalysed by glucose-1-phosphate thymidylyltransferase: rfbA (CNR27_14710).

Modules complete in this genome:
UDP-Glc biosynthesis, Glc => UDP-Glc (M00549)
UDP-GlcNAc biosynthesis, prokaryotes, Fru-6P => UDP-GlcNAc (M00909)
UDP-MurNAc biosynthesis, Fru-6P => UDP-MurNAc (M00995)
UDP-MurNAc biosynthesis, anhMurNAc => UDP-MurNAc (M00996)
GDP-Man biosynthesis, Fru-6P => GDP-Man (M01000)
